Organism: Polarella glacialis. Proteins placed by automatic annotation (unreviewed entries).

Sub-pathway: D-ribose 5-phosphate from D-ribulose 5-phosphate (non-oxidative stage)
Step 1 of 1: ribose-5-phosphate isomerase (EC 5.3.1.6). Genes: PGLA1383_LOCUS3154 (A0A813DBR1), PGLA1383_LOCUS25002 (A0A813F653), PGLA1383_LOCUS28250 (A0A813FD69), PGLA1383_LOCUS31424 (A0A813FGU6)
  aldehydo-D-ribose 5-phosphate = D-ribulose 5-phosphate [RHEA:14657]

Sub-pathway: D-ribulose 5-phosphate from D-glucose 6-phosphate (oxidative stage)
Step 3 of 3: phosphogluconate dehydrogenase (NADP(+)-dependent, decarboxylating) (EC 1.1.1.44). Genes: PGLA1383_LOCUS50299 (A0A813HAG6)
  6-phospho-D-gluconate + NADP(+) = D-ribulose 5-phosphate + CO2 + NADPH [RHEA:10116]

Not placed at a step:
Other members. Genes: PGLA1383_LOCUS19377 (A0A813ERY4)

Pathway: pentose phosphate pathway (carbohydrate degradation) in Polarella glacialis.
